Organism: Hippea maritima DSM 10411, genome GCF_000194135.1 (Campylobacterota); 1 of 46 orthologous groups of one pathway present.

- Csa3, CRISPR-associated protein Csa3, CARF domain (COG3415): HIPMA_RS09040 (WP_083809742.1, 321 aa)
Not found in this genome: Cas3 (COG1203), Csm5 (COG1332), Cmr4 (COG1336), Csm3 (COG1337), Cas2 (COG1343), Cas10 (COG1353), Cmr1 (COG1367), Csm2 (COG1421), Cas4 (COG1468), Csx1 (COG1517), Cas1 (COG1518), Csm4 (COG1567), Cas6 (COG1583), Cmr6 (COG1604), Cas5 (COG1688), Cmr3 (COG1769), Cas7 (COG1857), Cas3 (COG2254), Cmr5 (COG3337), Cas9 (COG3513), Cas7 (COG3649), Csm6 (COG4006), Cas4 (COG4343), Cas6a (COG5551), Cas10d (COG5930), Cas12a (COG5931), Cas3f (COG5932), Cas5f (COG5933), Cas6e (COG5934), Cas6f (COG5935), Cas7f (COG5936), Cas8a4 (COG5937), Cas8b1 (COG5938), Cas8b2 (COG5939), Cas8b3 (COG5940), Cas8c (COG5941), Cas8e (COG5942), Cas8f (COG5943), Cas8g1 (COG5944), Csb1gr7 (COG5945), Csb5gr5 (COG5946), Csc1gr5 (COG5947), Csc2gr7 (COG5948), Cse2gr11 (COG5949), Csx10gr5 (COG5950)

Pathway or system: CRISPR-Cas system.
